EMBL GEMs Idiomarina sediminum DSM 21906: Fatty Acid Degradation
Organism: Idiomarina sediminum DSM 21906
3 reactions and 4 genes.
The model file names no subsystems; reactions are grouped by the subsystem or pathway that their identifiers have in BiGG, VMH, KEGG or MetaCyc, so a group may be only a fragment of its pathway.

reaction | equation | compartment | EC | gene rule | PMID
Acyl-CoA dehydrogenase (butanoyl-CoA) | Crotonoyl-CoA + H+ + NADH -> Butanoyl-CoA + NAD+ | cytosol | 1.3.99.2 | WP_026862045.1 | -
Acyl-CoA dehydrogenase (hexanoyl-CoA) | H+ + Trans-Hex-2-enoyl-CoA + NADH -> Hexanoyl-CoA (n-C6:0CoA) + NAD+ | cytosol | 1.3.1.44 | WP_026860320.1 or WP_026862045.1 | -
Fatty acid  CoA ligase  tetradecanoate | ATP + CoA + Tetradecanoate (n-C14:0) -> AMP + Diphosphate + Tetradecanoyl-CoA (n-C14:0CoA) | cytosol | - | WP_026861232.1 or WP_026862330.1 | -